Organism: Cannabis sativa subsp. indica

Inferred computationally, by protein orthology, from the curated rice pathway; names of forms and residue numbers follow that pathway's proteins.

Steps in order:

Reaction 1: Conversion of G6P to F6P
Outputs: Fru(6)P
Location: cytosol
Catalysed by: glucose 6-phosphate isomerases, glucose-6-phosphate isomerase activity (EC 5.3.1.9)
Where:
  Fru(6)P = beta-D-fructofuranose 6-phosphate(2-)
  glucose 6-phosphate isomerases = any of PK12910.1
Followed by: step 2
Leads on, in another pathway, to: mannose-6-phosphate->fructose-6-phosphate

Reaction 2: Conversion of F6P to M6P
Fru(6)P → Man6P
Location: cytosol
Catalysed by: PK09925.1, mannose-6-phosphate isomerase activity (EC 5.3.1.8)
Where:
  Man6P = D-mannopyranose 6-phosphate(2-)
Follows, from another pathway: Mannokinase
Followed by: step 3

Reaction 3: Conversion of M6P to M1P
Man6P → alpha-D-mannose 1-phosphate
Location: cytosol
Catalysed by: PK11758.1, phosphomannomutase activity (EC 5.4.2.8)
Follows, from another pathway: Mannokinase
Followed by: step 4

Reaction 4: Conversion of M1P to GDP-mannose
alpha-D-mannose 1-phosphate + GTP → GDP-Man + PPi
Location: cytosol
Catalysed by: Homologues of mannose-1-phosphate guanyltransferase, mannose-1-phosphate guanylyltransferase (GTP) activity (EC 2.7.7.13)
Where:
  GDP-Man = GDP-alpha-D-mannose(2-)
  Homologues of mannose-1-phosphate guanyltransferase = any of PK12515.1, PK19545.1
Followed by: step 5

Reaction 5: Conversion of GDP-mannose to GDP-galactose
GDP-Man → GDP-L-galactose
Location: cytosol
Catalysed by: Homologues of GDP-D-mannose-3,5-epimerase, GDP-mannose 3,5-epimerase activity (EC 5.1.3.18)
Where:
  Homologues of GDP-D-mannose-3,5-epimerase = any of PK07608.1, PK13982.1

Reaction 6: Conversion of G1P to L-Gal
alpha-L-galactose-1-phosphate [cytosol] + H2O → L-galactose [cytosol] + Pi [cytosol]
Catalysed by: Homologues of IMP-1 [cytosol], L-galactose-1-phosphate phosphatase activity
Where:
  alpha-L-galactose-1-phosphate = beta-L-galactose 1-phosphate
  L-galactose = alpha-L-galactose
  Homologues of IMP-1 = any of PK07819.1, PK13794.1
Followed by: step 7

Reaction 7: Conversion of L-Gal to L-galactono-1,4-lactone
NAD+ + L-galactose → NADH + H+ + L-galactono-1,4-lactone
Location: cytosol
Catalysed by: PK01796.1, L-galactose dehydrogenase activity (EC 1.1.1.316)
Followed by: step 8

Reaction 8: Formation of ascorbate from L-galactono-1,4-lactone
2 ferricytochrome c [mitochondrial inner membrane] + L-galactono-1,4-lactone [cytosol] → 2 ferrocytochrome c [mitochondrial inner membrane] + 3 H+ [mitochondrial intermembrane space] + AscH- [cytosol]
Catalysed by: PK18940.1 [mitochondrial inner membrane], galactonolactone dehydrogenase activity (EC 1.3.2.3)
Where:
  AscH- = L-ascorbate

Participating genes (11): PK01796.1, PK07608.1, PK07819.1, PK09925.1, PK11758.1, PK12515.1, PK12910.1, PK13794.1, PK13982.1, PK18940.1, PK19545.1

These steps make up the pathway: Ascorbate biosynthesis
Plant Reactome R-CSK-1119410; GO: L-ascorbic acid biosynthetic process (GO:0019853)

Parent pathway: Cofactor biosyntheses